IMP biosynthesis via de novo pathway in Rathayibacter tritici

Class: Purine metabolism. Proteins placed by automatic annotation (unreviewed entries).

Sub-pathway: IMP from 5-formamido-1-(5-phospho-D-ribosyl)imidazole-4-carboxamide
Step 1 of 1: IMP cyclohydrolase (EC 3.5.4.10); phosphoribosylaminoimidazolecarboxamide formyltransferase (EC 2.1.2.3). Genes: purH (A6122_0685, A0A160KQK1)
  IMP + H2O = 5-formamido-1-(5-phospho-D-ribosyl)imidazole-4-carboxamide [RHEA:18445]
  (6R)-10-formyltetrahydrofolate + 5-amino-1-(5-phospho-beta-D-ribosyl)imidazole-4-carboxamide = 5-formamido-1-(5-phospho-D-ribosyl)imidazole-4-carboxamide + (6S)-5,6,7,8-tetrahydrofolate [RHEA:22192]

Sub-pathway: N(1)-(5-phospho-D-ribosyl)glycinamide from 5-phospho-alpha-D-ribose 1-diphosphate
Step 1 of 2: amidophosphoribosyltransferase (EC 2.4.2.14). Genes: purF (A6122_2600, A0A160KVK0)
  5-phospho-beta-D-ribosylamine + L-glutamate + diphosphate = 5-phospho-alpha-D-ribose 1-diphosphate + L-glutamine + H2O [RHEA:14905]
Step 2 of 2: phosphoribosylamine--glycine ligase (EC 6.3.4.13). Genes: purD (A6122_2605, A0A160KVJ1)
  5-phospho-beta-D-ribosylamine + glycine + ATP = N(1)-(5-phospho-beta-D-ribosyl)glycinamide + ADP + phosphate + H(+) [RHEA:17453]

Sub-pathway: N(2)-formyl-N(1)-(5-phospho-D-ribosyl)glycinamide from N(1)-(5-phospho-D-ribosyl)glycinamide (10-formyl THF route)
Step 1 of 1: phosphoribosylglycinamide formyltransferase 1 (EC 2.1.2.2). Genes: purN (A6122_0684, A0A160KRE8)
  N(1)-(5-phospho-beta-D-ribosyl)glycinamide + (6R)-10-formyltetrahydrofolate = N(2)-formyl-N(1)-(5-phospho-beta-D-ribosyl)glycinamide + (6S)-5,6,7,8-tetrahydrofolate + H(+) [RHEA:15053]

Sub-pathway: 5-amino-1-(5-phospho-D-ribosyl)imidazole from N(2)-formyl-N(1)-(5-phospho-D-ribosyl)glycinamide
Step 1 of 2: phosphoribosylformylglycinamidine synthase (EC 6.3.5.3). Genes: purS (A6122_2645, A0A160KWG0), purL (A6122_2655, A0A160KWG6)
  N(2)-formyl-N(1)-(5-phospho-beta-D-ribosyl)glycinamide + L-glutamine + ATP + H2O = 2-formamido-N(1)-(5-O-phospho-beta-D-ribosyl)acetamidine + L-glutamate + ADP + phosphate + H(+) [RHEA:17129]
Step 1 of 2: phosphoribosylformylglycinamidine synthase (EC 6.3.5.3); glutaminase (EC 3.5.1.2). Genes: purQ (A6122_2646, A0A160KVL9)
  N(2)-formyl-N(1)-(5-phospho-beta-D-ribosyl)glycinamide + L-glutamine + ATP + H2O = 2-formamido-N(1)-(5-O-phospho-beta-D-ribosyl)acetamidine + L-glutamate + ADP + phosphate + H(+) [RHEA:17129]
  L-glutamine + H2O = L-glutamate + NH4(+) [RHEA:15889]
Step 2 of 2: phosphoribosylformylglycinamidine cyclo-ligase (EC 6.3.3.1). Genes: purM (A6122_2598, A0A160KUW8)
  2-formamido-N(1)-(5-O-phospho-beta-D-ribosyl)acetamidine + ATP = 5-amino-1-(5-phospho-beta-D-ribosyl)imidazole + ADP + phosphate + H(+) [RHEA:23032]

Sub-pathway: 5-amino-1-(5-phospho-D-ribosyl)imidazole-4-carboxylate from 5-amino-1-(5-phospho-D-ribosyl)imidazole (N5-CAIR route)
Step 1 of 2: 5-(carboxyamino)imidazole ribonucleotide synthase (EC 6.3.4.18). Genes: purK (A6122_1942, A0A160KU32)
  5-amino-1-(5-phospho-beta-D-ribosyl)imidazole + hydrogencarbonate + ATP = 5-carboxyamino-1-(5-phospho-D-ribosyl)imidazole + ADP + phosphate + 2 H(+) [RHEA:19317]

Sub-pathway: 5-amino-1-(5-phospho-D-ribosyl)imidazole-4-carboxamide from 5-amino-1-(5-phospho-D-ribosyl)imidazole-4-carboxylate
Step 1 of 2: phosphoribosylaminoimidazolesuccinocarboxamide synthase (EC 6.3.2.6). Genes: purC (A6122_2633, A0A160KVJ4)
  5-amino-1-(5-phospho-D-ribosyl)imidazole-4-carboxylate + L-aspartate + ATP = (2S)-2-[5-amino-1-(5-phospho-beta-D-ribosyl)imidazole-4-carboxamido]succinate + ADP + phosphate + 2 H(+) [RHEA:22628]

Sub-pathway: formate from 10-formyl-5,6,7,8-tetrahydrofolate
Step 1 of 1: formyltetrahydrofolate deformylase (EC 3.5.1.10). Genes: purU (A6122_0696, A0A160KRF5)
  (6R)-10-formyltetrahydrofolate + H2O = (6S)-5,6,7,8-tetrahydrofolate + formate + H(+) [RHEA:19833]
